Reactions with no subsystem in unclassified Roseburia (metagenomic species pangenome msp_0440) (part 1 of 3)
Subsystem of Gut microbiome atlas model msp_0440, a genome-scale metabolic model of unclassified Roseburia (metagenomic species pangenome msp_0440). It holds 538 reactions.

1. Triphosphate phosphohydrolase, EC 3.6.1.25, 3.6.1.1
   Phosphate + PPi => H2O + Triphosphate  (cytosol)

2. ATP:polyphosphate phosphotransferase, EC 2.7.4.1
   ADP + H+ + Triphosphate => ATP + PPi  (cytosol)

3. adenylate kinase (Inorganic triphosphate), EC 2.7.4.3
   AMP + H+ + Triphosphate <=> ADP + PPi  (cytosol)

4. Adenosine 3',5'-bisphosphate 3'(2')-phosphohydrolase, EC 3.1.3.7
   H2O + Adenosine 3-5-bisphosphate => Phosphate + AMP + H+  (cytosol)

5. S-Adenosyl-L-homocysteine aminohydrolase, EC 3.5.4.28
   NH3 + S-Inosyl-L-homocysteine => H2O + S-Adenosyl-homocysteine + H+  (cytosol)

6. S-Adenosyl-L-methionine:uroporphyrin-III C-methyltransferase, EC 2.1.1.107
   2 S-Adenosyl-L-methionine + 2 H+ + Uroporphyrin III <=> 2 S-Adenosyl-homocysteine + Sirohydrochlorin  (cytosol)

7. S-adenosyl-L-methionine:cobalt-factor-II C20-methyltransferase, EC 2.1.1.151
   S-Adenosyl-L-methionine + Cobalt-precorrin 2 <=> S-Adenosyl-homocysteine + H+ + Cobalt-precorrin 3  (cytosol)

8. precorrin-6Y C5,15-methyltransferase (decarboxylating), EC 2.1.1.132
   2 S-Adenosyl-L-methionine + Cobalt-precorrin 6B <=> CO2 + 2 S-Adenosyl-homocysteine + H+ + Cobalt-precorrin 8  (cytosol)

9. uroporphyrinogen methyltransferase, EC 2.1.1.107
   2 S-Adenosyl-L-methionine + UroporphyrinogenIII <=> 2 S-Adenosyl-homocysteine + 4 H+ + Sirohydrochlorin  (cytosol)

10. S-adenosyl-L-methionine:dTDP-3-amino-3,4,6-trideoxy-D-glucoseN-methyltransferase (dTDP-D-desosamine-forming), EC 2.1.1.-
   2 S-Adenosyl-L-methionine + dTDP-3-amino-3,4,6-trideoxy-D-glucose <=> 2 S-Adenosyl-homocysteine + dTDP-alpha-D-desosamine  (cytosol)

11. sirohydrochlorin ferrochelatase
   Fe2+ + Sirohydrochlorin <=> 2 H+ + Siroheme  (cytosol)

12. Biomass_Bacteria
   54.613 H2O + 59.98 ATP + 0.001787 NAD + 4.5e-05 NADH + 0.000335 NADPH + 0.000112 NADP + 0.000168 CoA + 0.01128 NH3 + 0.000223 FAD + 0.000223 Pyridoxal phosphate + 0.000223 S-Adenosyl-L-methionine + 0.000279 Acetyl-CoA + 0.2557 L-Glutamate + 0.000223 Heme + 0.003008 Mn2+ + 0.5953 Glycine + 0.003008 Zn2+ + 0.4991 L-Alanine + 0.2091 GTP + 0.3334 L-Lysine + 0.2342 L-Aspartate + 0.000223 GSH + 0.00376 Sulfate + 0.2874 L-Arginine + 0.1298 CTP + 0.2557 L-Glutamine + 0.2097 L-Serine + 0.000223 TPP + 0.003008 Cu2+ + 0.1493 L-Methionine + 0.1401 UTP + 0.004512 Ca2+ + 0.05523 L-Tryptophan + 0.18 L-Phenylalanine + 0.134 L-Tyrosine + 3.1e-05 Malonyl-CoA + 9.8e-05 Succinyl-CoA + 0.08899 L-Cysteine + 0.000223 Tetrahydrofolate + 0.004512 Cl- + 0.4378 L-Leucine + 0.02481 dATP + 0.03327 Putrescine + 0.0921 L-Histidine + 0.000223 5-10-Methylenetetrahydrofolate + 0.2148 L-Proline + 0.2342 L-Asparagine + 0.003008 Co2+ + 0.4119 L-Valine + 0.2465 L-Threonine + 0.000223 10-Formyltetrahydrofolate + 0.000223 Chorismate + 0.000223 Riboflavin + 0.02561 dGTP + 0.007519 Mg + 0.006744 Spermidine + 0.2823 L-Isoleucine + 0.000223 5-Methyltetrahydrofolate + 0.02561 dCTP + 0.02481 TTP + 0.000223 Siroheme + 5.5e-05 Bactoprenyl diphosphate + 0.006767 Fe2+ + 0.006767 fe3 + 0.001345 two linked disacharide tripeptide murein units (uncrosslinked, middle of chain) + 0.000605 two disacharide linked murein units, tripeptide crosslinked tetrapeptide (A2pm->D-ala) (middle of chain) + 0.005381 two linked disacharide tetrapeptide murein units (uncrosslinked, middle of chain) + 0.005448 two disacharide linked murein units, tetrapeptide corsslinked tetrapeptide (A2pm->D-ala) (middle of chain) + 0.000673 three disacharide linked murein units (tetrapeptide crosslinked tetrapeptide (A2pm->D-ala) & tetrapeptide corsslinked tetrapeptide (A2pm->D-ala)) (middle of chain) => 59.81 ADP + 58.8062 Phosphate + 0.7498 PPi + 59.81 H+ + Biomass  (cytosol)

13. 2,3-Diaminopropionate ammonia-lyase, EC 4.3.1.15
   H2O + H+ + 2,3-Diaminopropionate => 2 NH3 + Pyruvate  (cytosol)

14. Cystathionine L-homocysteine-lyase (deaminating), EC 4.4.1.8
   H2O + Cystathionine <=> NH3 + Pyruvate + Homocysteine  (cytosol)

15. 2-Acetolactate pyruvate-lyase (carboxylating), EC 2.2.1.6
   TPP + ALCTT <=> Pyruvate + 2-Hydroxyethyl-ThPP  (cytosol)

16. rxn05938, EC 1.2.7.1
   CoA + Pyruvate + Oxidizedferredoxin => CO2 + Acetyl-CoA + H+ + Reducedferredoxin  (cytosol)

17. Acetyl-CoA:maltose O-acetyltransferase, EC 2.3.1.79
   Acetyl-CoA + Maltose => CoA + Acetyl-maltose  (cytosol)

18. Acetyl-CoA:chloramphenicol O3-acetyltransferase, EC 2.3.1.28
   Acetyl-CoA + Chloramphenicol => CoA + Chloramphenicol 3-acetate  (cytosol)

19. Acyl-CoA:acetate CoA-transferase, EC 2.8.3.8
   Acetate + Acyl-CoA <=> Acetyl-CoA + Alkanate  (cytosol)

20. Acyl-CoA:beta-D-galactoside 6-acetyltransferase, EC 2.3.1.18
   Acetyl-CoA + beta-D-Galactoside => CoA + 6-Acetyl-beta-D-galactoside  (cytosol)

21. Acetyl-CoA:carbon-dioxide ligase (ADP-forming), EC 6.4.1.2
   Acetyl-CoA + Carboxybiotin-carboxyl-carrier protein => Malonyl-CoA + Holo-[carboxylase]  (cytosol)

22. biotin-carboxyl-carrier-protein:carbon-dioxide ligase (ADP-forming), EC 6.3.4.14
   ATP + H2CO3 + Holo-[carboxylase] <=> ADP + Phosphate + H+ + Carboxybiotin-carboxyl-carrier protein  (cytosol)

23. D-glucose O-acetyltransferase, EC 2.3.1.79
   Acetyl-CoA + D-Glucose => CoA + 6-Acetyl-D-glucose  (cytosol)

24. Acetyl-CoA:hexanoate-CoA transferase, EC 2.8.3.8
   Acetyl-CoA + Hexanoate <=> Acetate + Hexanoyl-CoA  (cytosol)

25. O-Acetylhomoserine succinate-lyase (adding cysteine), EC 2.5.1.48
   Selenocysteine + O-Acetylhomoserine <=> Acetate + H+ + Selenocystathionine  (cytosol)

26. Selenocystathionine Lysteine-lyase (deaminating), EC 4.4.1.1
   H2O + Selenocystathionine <=> NH3 + 2-Oxobutyrate + Selenocysteine  (cytosol)

27. (S)-2-Aceto-2-hydroxybutanoate pyruvate-lyase (carboxylating), EC 2.2.1.6
   2-Oxobutyrate + 2-Hydroxyethyl-ThPP => TPP + 2-Aceto-2-hydroxybutanoate  (cytosol)

28. D-xylulose-5-phosphate:thiamin diphosphate, EC 2.2.1.1, 2.2.1.3
   TPP + D-Xylulose5-phosphate <=> Glyceraldehyde3-phosphate + 2-(1,2-Dihydroxyethyl)-TPP  (cytosol)

29. D-Sedoheptulose-7-phosphate:thiamin diphosphate, EC 2.2.1.1
   TPP + Sedoheptulose7-phosphate <=> ribose-5-phosphate + 2-(1,2-Dihydroxyethyl)-TPP  (cytosol)

30. thiamin diphosphatase, extracellular, EC 3.1.3.2
   2 H2O + TPP => 2 Phosphate + 2 H+ + Thiamin  (cytosol)

31. 2-oxobutanoate:ferredoxin 2-oxidoreductase (CoA-propionylating), EC 1.2.7.1, 1.2.7.2
   CoA + 2-Oxobutyrate + Oxidizedferredoxin <=> CO2 + H+ + Propionyl-CoA + Reducedferredoxin  (cytosol)

32. L-Glutamate:ferredoxin oxidoreductase (transaminating), EC 1.4.7.1
   2 L-Glutamate + Oxidizedferredoxin <=> 2-Oxoglutarate + L-Glutamine + 2 H+ + Reducedferredoxin  (cytosol)

33. 4-Hydroxy-L-glutamate:2-oxoglutarate aminotransferase, EC 2.6.1.23, 2.6.1.1
   2-Oxoglutarate + 4-Hydroxy-L-glutamate <=> L-Glutamate + 4-Hydroxy-2-oxoglutarate  (cytosol)

34. 10-Formyltetrahydrofolate:L-glutamate ligase (ADP-forming), EC 6.3.2.12, 6.3.2.17
   ATP + L-Glutamate + 10-Formyltetrahydrofolate => ADP + Phosphate + H+ + 10-Formyl-THF-L-glutamate  (cytosol)

35. 10-Formyltetrahydrofolyl L-glutamate:L-glutamate gamma-ligase, EC 6.3.2.17
   ATP + L-Glutamate + 10-Formyl-THF-L-glutamate => ADP + Phosphate + H+ + 10-Formyl-THF-polyglutamate  (cytosol)

36. Oxalosuccinate:NADP+ oxidoreductase (decarboxylating), EC 1.1.1.42
   NADPH + CO2 + 2-Oxoglutarate => NADP + 2 H+ + Oxalosuccinate  (cytosol)

37. 2-oxoglutarate synthase (rev), EC 1.2.7.3
   CO2 + H+ + Succinyl-CoA + Reducedferredoxin <=> CoA + 2-Oxoglutarate + Oxidizedferredoxin  (cytosol)

38. alpha-ketoglutarate:CoA ligase, EC 4.1.3.-
   Acetyl-CoA + 2-Oxoglutarate => CoA + H+ + trans-homoaconitate  (cytosol)

39. rxn11732, EC 1.1.1.95
   NADH + 2-Oxoglutarate + H+ => NAD + 2-Hydroxyglutarate  (cytosol)

40. Reduced ferredoxin:H+ oxidoreductase, EC 1.12.7.2
   2 Oxidizedferredoxin + H2 => 2 H+ + 2 Reducedferredoxin  (cytosol)

41. Ferredoxin:NADP+ oxidoreductase, EC 1.18.1.2
   NADP + H+ + Reducedferredoxin <=> NADPH + Oxidizedferredoxin  (cytosol)

42. 3-(indol-3-yl)pyruvate:ferredoxin oxidoreductase, EC 1.2.7.8
   CO2 + H+ + S-2-(Indol-3-yl)acetyl-CoA + Reducedferredoxin => CoA + Indolepyruvate + Oxidizedferredoxin  (cytosol)

43. Spermidine acetyltransferase (N8), EC 2.3.1.57
   Acetyl-CoA + Spermidine => CoA + H+ + N8-Acetylspermidine  (cytosol)

44. Spermidine acetyltransferase (spermine), EC 2.3.1.57
   2 Acetyl-CoA + Spermine => 2 CoA + 2 H+ + N1,N12-Diacetylspermine  (cytosol)

45. acetyl-CoA:phosphinothricin N-acetyltransferase, EC 2.3.1.183
   Acetyl-CoA + Phosphinothricin <=> CoA + N-Acetylphinothricin  (cytosol)

46. Phosphoenolpyruvate:protein-L-histidine N-pros-phosphotransferase, EC 2.7.3.9
   Pyruvate + H+ + Protein N-pros-phosphohistidine => Phosphoenolpyruvate + Protein histidine  (cytosol)

47. CTP:pyruvate O2-phosphotransferase, EC 2.7.1.40
   Phosphoenolpyruvate + CDP => Pyruvate + CTP  (cytosol)

48. PDH2, EC 1.2.7.1
   CoA + Pyruvate + FMN + H+ => CO2 + Acetyl-CoA + FMNH2  (cytosol)

49. TMDSf, EC 2.1.1.45
   5-10-Methylenetetrahydrofolate + dUMP + FMNH2 <=> FMN + Tetrahydrofolate + dTMP  (cytosol)

50. 5,6,7,8-Tetrahydrofolate:NAD+ oxidoreductase, EC 1.5.1.3
   NAD + Tetrahydrofolate => NADH + 3 H+ + Folate  (cytosol)

51. 5,6,7,8-Tetrahydrofolate:NADP+ oxidoreductase, EC 1.5.1.3
   NADP + Tetrahydrofolate => NADPH + 3 H+ + Folate  (cytosol)

52. rxn90004, EC 2.7.1.40
   Pyruvate + dCTP <=> Phosphoenolpyruvate + dCDP  (cytosol)

53. UTP:pyruvate O2-phosphotransferase, EC 2.7.1.40
   UDP + Phosphoenolpyruvate => Pyruvate + UTP  (cytosol)

54. rxn90005, EC 2.7.1.40
   Pyruvate + TTP <=> Phosphoenolpyruvate + dTDP  (cytosol)

55. ITP:pyruvate O2-phosphotransferase, EC 2.7.1.40
   Phosphoenolpyruvate + IDP => Pyruvate + ITP  (cytosol)

56. ITP:D-fructose-6-phosphate 1-phosphotransferase, EC 2.7.1.11
   ITP + D-fructose-6-phosphate => IDP + D-fructose-1,6-bisphosphate  (cytosol)

57. adentylate kinase (ITP), EC 2.7.4.3
   AMP + ITP <=> ADP + IDP  (cytosol)

58. ITP:Sedoheptulose 7-phosphate 1-phosphotransferase, EC 2.7.1.11
   ITP + Sedoheptulose7-phosphate => IDP + Sedoheptulose 1,7-bisphosphate  (cytosol)

59. UTP:D-fructose-6-phosphate 1-phosphotransferase, EC 2.7.1.11
   UTP + D-fructose-6-phosphate => UDP + D-fructose-1,6-bisphosphate  (cytosol)

60. UTP:Sedoheptulose 7-phosphate 1-phosphotransferase, EC 2.7.1.11
   UTP + Sedoheptulose7-phosphate => UDP + Sedoheptulose 1,7-bisphosphate  (cytosol)

61. UDP-N-acetylglucosamine diphosphorylase, EC 2.7.7.23
   UTP + N-Acetyl-D-glucosamine1-phosphate <=> PPi + UDP-N-acetyl-D-galactosamine  (cytosol)

62. UDP-N-acetyl-D-galactosamine pyrophosphohydrolase (periplasm), EC 3.6.1.45
   H2O + UDP-N-acetyl-D-galactosamine => UMP + N-Acetyl-D-galactosamine 1-phosphate  (cytosol)

63. UDPMurAc(oyl-L-Ala-D-gamma-Glu-L-Lys-D-Ala-D-Ala):undecaprenyl-, EC 2.7.8.13
   Undecaprenylphosphate + UDP-N-acetylmuramoyl-L-alanyl-D-glutamyl-L-lysyl-D-alanyl-D-alanine <=> UMP + N-acetylmuramoyl-L-alanyl-D-glutamyl-L-lysyl-D-alanyl-D-alanine-diphosphoundecaprenol  (cytosol)

64. UDP-N-acetylglucosamine-N-acetylmuramyl-(pentapeptide)pyrophosphoryl-undecaprenol N-acetylglucosamine transferase, EC 2.4.1.227
   UDP-N-acetylglucosamine + N-acetylmuramoyl-L-alanyl-D-glutamyl-L-lysyl-D-alanyl-D-alanine-diphosphoundecaprenol <=> UDP + Undecaprenyl-diphospho-N-acetylmuramoyl-(N-acetylglucosamine)-L-alanyl-D-glutamyl-L-lysyl-D-alanyl-D-alanine  (cytosol)

65. Undecaprenyl-diphospho-N-acetylmuramoyl-(N-acetylglucosamine)-, EC 6.3.1.2
   ATP + NH3 + Undecaprenyl-diphospho-N-acetylmuramoyl-(N-acetylglucosamine)-L-alanyl-D-glutamyl-L-lysyl-D-alanyl-D-alanine => ADP + Phosphate + H+ + Undecaprenyl-diphospho-N-acetylmuramoyl-(N-acetylglucosamine)-L-alanyl-D-glutaminyl-L-lysyl-D-alanyl-D-alanine  (cytosol)

66. CTP:D-fructose-6-phosphate 1-phosphotransferase, EC 2.7.1.11
   CTP + D-fructose-6-phosphate => CDP + D-fructose-1,6-bisphosphate  (cytosol)

67. CTP:Sedoheptulose 7-phosphate 1-phosphotransferase, EC 2.7.1.11
   CTP + Sedoheptulose7-phosphate => CDP + Sedoheptulose 1,7-bisphosphate  (cytosol)

68. CDP-diacylglycerol synthetase (n-C12:0), EC 2.7.7.41
   CTP + 1,2-didodecanoyl-sn-glycerol 3-phosphate <=> PPi + CDP-1,2-didodecanoylglycerol  (cytosol)

69. Phosphatidylglycerol synthase (n-C12:0), EC 2.7.8.5
   Glycerol-3-phosphate + CDP-1,2-didodecanoylglycerol <=> CMP + Phosphatidylglycerophosphate didodecanoyl  (cytosol)

70. phosphatidylglycerol phosphate phosphatase (n-C14:0), EC 3.1.3.27
   H2O + Phosphatidylglycerophosphate didodecanoyl => Phosphate + H+ + Phosphatidylglycerol didodecanoyl  (cytosol)

71. Phospholipase A1 (phosphatidylglycerol, n-C12:0) (periplasm), EC 3.1.1.32
   H2O + Phosphatidylglycerol didodecanoyl => H+ + ddca + 2-Acyl-sn-glycero-3-phosphoglycerol dodecanoyl  (cytosol)

72. fatty-acid-CoA ligase (dodecanoate transport via vectoral Co-A coupling), EC 6.2.1.3
   ATP + CoA + H+ + ddca => PPi + AMP + Lauroyl-CoA  (cytosol)

73. Lysophospholipase L2 (2-acylglycerophosphoglycerol, n-C12:0), EC 3.1.1.5
   H2O + 2-Acyl-sn-glycero-3-phosphoglycerol dodecanoyl => H+ + ddca + Glycerophosphoglycerol  (cytosol)

74. Glycerophosphodiester phosphodiesterase (Glycerophosphoglycerol), EC 3.1.4.46
   H2O + Glycerophosphoglycerol => Glycerol-3-phosphate + Glycerol  (cytosol)

75. G3POA_BS, EC 2.3.1.15
   Glycerol-3-phosphate + 0.1 Palmitoyl-CoA + 0.03 strcoa + 0.03 Myristoyl-CoA + 0.07 fa11coa + 0.17 fa12coa + 0.01 fa1coa + 0.2 fa3coa + 0.34 fa4coa + 0.05 fa6coa <=> CoA + 0.01 1ag3p_BS  (cytosol)

76. glycerol-3-phosphate O-acyltransferase, EC 2.3.1.15
   Glycerol-3-phosphate + 0.1 Palmitoyl-CoA + 0.03 strcoa + 0.03 Myristoyl-CoA + 0.07 Iso-C17:0 CoA + 0.17 Anteiso-C17:0 CoA + 0.01 Iso-C14:0 CoA + 0.2 Iso-C15:0 CoA + 0.34 Anteiso-C15:0 CoA + 0.05 Iso-C16:0 CoA <=> CoA + 0.01 1ag3p_BS  (cytosol)

77. glycerol-3-phosphate acyltransferase (C12:0), EC 2.3.1.15
   Glycerol-3-phosphate + Dodecanoyl-ACP => ACP + 1-dodecanoyl-sn-glycerol 3-phosphate  (cytosol)

78. tetradecanoyl-ACP:[acyl-carrier-protein] transferase, EC 2.3.1.1
   CoA + Myristoyl-ACP <=> Myristoyl-CoA + ACP  (cytosol)

79. myristoyl-glycerol-3-phosphate O-acyltransferase, EC 2.3.1.15
   Glycerol-3-phosphate + Myristoyl-CoA => CoA + 1-tetradecanoyl-sn-glycerol 3-phosphate  (cytosol)

80. 1-tetradecanoyl-sn-glycerol 3-phosphate O-acyltransferase (n-C14:0), EC 2.3.1.51
   Myristoyl-ACP + 1-tetradecanoyl-sn-glycerol 3-phosphate => ACP + 1,2-ditetradecanoyl-sn-glycerol 3-phosphate  (cytosol)

81. 1-tetradec-7-enoyl-sn-glycerol 3-phosphate O-acyltransferase (n-C14:1), EC 2.3.1.51
   Tetradecenoyl-ACP + 1-tetradec-7-enoyl-sn-glycerol 3-phosphate <=> ACP + 1,2-ditetradec-7-enoyl-sn-glycerol 3-phosphate  (cytosol)

82. 1-octadec-7-enoyl-sn-glycerol 3-phosphate O-acyltransferase (n-C18:1), EC 2.3.1.51
   Octadecenoyl-ACP + 1-octadec-11-enoyl-sn-glycerol 3-phosphate <=> ACP + 1,2-dioctadec-11-enoyl-sn-glycerol 3-phosphate  (cytosol)

83. glycerol-3-phosphate acyltransferase (C14:1), EC 2.3.1.15
   Glycerol-3-phosphate + Tetradecenoyl-ACP <=> ACP + 1-tetradec-7-enoyl-sn-glycerol 3-phosphate  (cytosol)

84. glycerol-3-phosphate acyltransferase (C18:1), EC 2.3.1.15
   Glycerol-3-phosphate + Octadecenoyl-ACP <=> ACP + 1-octadec-11-enoyl-sn-glycerol 3-phosphate  (cytosol)

85. Lysophospholipase L1 (2-acylglycerophosphotidate, n-C18:1) (periplasm), EC 3.1.1.5
   H2O + 1-octadec-11-enoyl-sn-glycerol 3-phosphate => H+ + Glycerol-3-phosphate + octadecenoate  (cytosol)

86. glycerol-3-phosphate acyltransferase (C14:0), EC 2.3.1.15
   Glycerol-3-phosphate + Myristoyl-ACP => ACP + 1-tetradecanoyl-sn-glycerol 3-phosphate  (cytosol)

87. Lysophospholipase L1 (2-acylglycerophosphotidate, n-C14:0) (periplasm), EC 3.1.1.5
   H2O + 1-tetradecanoyl-sn-glycerol 3-phosphate => H+ + Glycerol-3-phosphate + Myristic acid  (cytosol)

88. glycerol-3-phosphate acyltransferase (C16:0), EC 2.3.1.15
   Glycerol-3-phosphate + Palmitoyl-ACP => ACP + 1-hexadecanoyl-sn-glycerol 3-phosphate  (cytosol)

89. 1-hexadecanoyl-sn-glycerol 3-phosphate O-acyltransferase (n-C16:0), EC 2.3.1.51
   Palmitoyl-ACP + 1-hexadecanoyl-sn-glycerol 3-phosphate => ACP + 1,2-dihexadecanoyl-sn-glycerol 3-phosphate  (cytosol)

90. CDP-diacylglycerol synthetase (n-C16:0), EC 2.7.7.41
   CTP + 1,2-dihexadecanoyl-sn-glycerol 3-phosphate <=> PPi + CDP-1,2-dihexadecanoylglycerol  (cytosol)

91. Phosphatidylglycerol synthase (n-C16:0), EC 2.7.8.5
   Glycerol-3-phosphate + CDP-1,2-dihexadecanoylglycerol => CMP + Phosphatidylglycerophosphate dihexadecanoyl  (cytosol)

92. phosphatidylglycerol phosphate phosphatase (n-C16:0), EC 3.1.3.27
   H2O + Phosphatidylglycerophosphate dihexadecanoyl => Phosphate + H+ + Phosphatidylglycerol dihexadecanoyl  (cytosol)

93. Phospholipase A1 (phosphatidylglycerol, n-C16:0) (periplasm), EC 3.1.1.32
   H2O + Phosphatidylglycerol dihexadecanoyl => H+ + Palmitate + 2-Acyl-sn-glycero-3-phosphoglycerol hexadecanoyl  (cytosol)

94. Lysophospholipase L2 (2-acylglycerophosphoglycerol, n-C16:0), EC 3.1.1.5
   H2O + 2-Acyl-sn-glycero-3-phosphoglycerol hexadecanoyl => H+ + Palmitate + Glycerophosphoglycerol  (cytosol)

95. Phospholipase A2 (phosphatidylglycerol, n-C16:0) (periplasm), EC 3.1.1.4
   H2O + Phosphatidylglycerol dihexadecanoyl => H+ + Palmitate + 1-Acyl-sn-glycero-3-phosphoglycerol hexadecanoyl  (cytosol)

96. Lysophospholipase L1 (2-acylglycerophosphoglycerol, n-C16:0) (periplasm), EC 3.1.1.5
   H2O + 1-Acyl-sn-glycero-3-phosphoglycerol hexadecanoyl => H+ + Palmitate + Glycerophosphoglycerol  (cytosol)

97. Phosphatidylserine syntase (n-C16:0), EC 2.7.8.8
   L-Serine + CDP-1,2-dihexadecanoylglycerol => CMP + H+ + phosphatidylserine dihexadecanoyl  (cytosol)

98. Phosphatidate phosphatase (n-C16:0), EC 3.1.3.4
   H2O + 1,2-dihexadecanoyl-sn-glycerol 3-phosphate => Phosphate + H+ + 1,2-Diacyl-sn-glycerol dihexadecanoyl  (cytosol)

99. diacylglycerol kinase (n-C16:0), EC 2.7.1.107
   ATP + 1,2-Diacyl-sn-glycerol dihexadecanoyl => ADP + 1,2-dihexadecanoyl-sn-glycerol 3-phosphate  (cytosol)

100. Phospholipase A1 (phosphatidate, n-C16:0) (periplasm), EC 3.1.1.32
   H2O + 1,2-dihexadecanoyl-sn-glycerol 3-phosphate => H+ + Palmitate + 2-hexadecanoyl-sn-glycerol 3-phosphate  (cytosol)

101. Lysophospholipase L2 (2-acylglycerophosphotidate, n-C16:0), EC 3.1.1.5
   H2O + 2-hexadecanoyl-sn-glycerol 3-phosphate => H+ + Glycerol-3-phosphate + Palmitate  (cytosol)

102. glycerol-3-phosphate acyltransferase (C16:1), EC 2.3.1.15
   Glycerol-3-phosphate + Hexadecenoyl-ACP => ACP + 1-hexadec-9-enoyl-sn-glycerol 3-phosphate  (cytosol)

103. 1-hexadec-7-enoyl-sn-glycerol 3-phosphate O-acyltransferase (n-C16:1), EC 2.3.1.51
   Hexadecenoyl-ACP + 1-hexadec-9-enoyl-sn-glycerol 3-phosphate => ACP + 1,2-dihexadec-9-enoyl-sn-glycerol 3-phosphate  (cytosol)

104. CDP-diacylglycerol synthetase (n-C16:1), EC 2.7.7.41
   CTP + 1,2-dihexadec-9-enoyl-sn-glycerol 3-phosphate <=> PPi + CDP-1,2-dihexadec-9-enoylglycerol  (cytosol)

105. Phosphatidylglycerol synthase (n-C16:1), EC 2.7.8.5
   Glycerol-3-phosphate + CDP-1,2-dihexadec-9-enoylglycerol <=> CMP + Phosphatidylglycerophosphate dihexadec-9-enoyl  (cytosol)

106. phosphatidylglycerol phosphate phosphatase (n-C16:1), EC 3.1.3.27
   H2O + Phosphatidylglycerophosphate dihexadec-9-enoyl => Phosphate + H+ + Phosphatidylglycerol dihexadec-9-enoyl  (cytosol)

107. Phospholipase A1 (phosphatidylglycerol, n-C16:1) (periplasm), EC 3.1.1.32
   H2O + Phosphatidylglycerol dihexadec-9-enoyl => H+ + hexadecenoate + 2-Acyl-sn-glycero-3-phosphoglycerol hexadec-9-enoyl  (cytosol)

108. fatty-acid-CoA ligase (hexadecenoate transport via vectoral Co-A coupling), EC 6.2.1.3
   ATP + CoA + H+ + hexadecenoate => PPi + AMP + Hexadecenoyl-CoA  (cytosol)

109. Lysophospholipase L2 (2-acylglycerophosphoglycerol, n-C16:1), EC 3.1.1.5
   H2O + 2-Acyl-sn-glycero-3-phosphoglycerol hexadec-9-enoyl => H+ + Glycerophosphoglycerol + hexadecenoate  (cytosol)

110. Phospholipase A2 (phosphatidylglycerol, n-C16:1) (periplasm), EC 3.1.1.4
   H2O + Phosphatidylglycerol dihexadec-9-enoyl => H+ + hexadecenoate + 1-Acyl-sn-glycero-3-phosphoglycerol hexadec-9-enoyl  (cytosol)

111. Lysophospholipase L1 (2-acylglycerophosphoglycerol, n-C16:1) (periplasm), EC 3.1.1.5
   H2O + 1-Acyl-sn-glycero-3-phosphoglycerol hexadec-9-enoyl => H+ + Glycerophosphoglycerol + hexadecenoate  (cytosol)

112. Phosphatidylserine syntase (n-C16:1), EC 2.7.8.8
   L-Serine + CDP-1,2-dihexadec-9-enoylglycerol => CMP + H+ + phosphatidylserine dihexadec-9-enoyl  (cytosol)

113. Phosphatidate phosphatase (n-C16:1), EC 3.1.3.4
   H2O + 1,2-dihexadec-9-enoyl-sn-glycerol 3-phosphate => Phosphate + H+ + 1,2-Diacyl-sn-glycerol dihexadec-9-enoyl  (cytosol)

114. diacylglycerol kinase (n-C16:1), EC 2.7.1.107
   ATP + 1,2-Diacyl-sn-glycerol dihexadec-9-enoyl => ADP + 1,2-dihexadec-9-enoyl-sn-glycerol 3-phosphate  (cytosol)

115. Phospholipase A1 (phosphatidate, n-C16:1) (periplasm), EC 3.1.1.32
   H2O + 1,2-dihexadec-9-enoyl-sn-glycerol 3-phosphate => H+ + hexadecenoate + 2-hexadec-9-enoyl-sn-glycerol 3-phosphate  (cytosol)

116. Lysophospholipase L2 (2-acylglycerophosphotidate, n-C16:1), EC 3.1.1.5
   H2O + 2-hexadec-9-enoyl-sn-glycerol 3-phosphate => H+ + Glycerol-3-phosphate + hexadecenoate  (cytosol)

117. glycerol-3-phosphate acyltransferase (C18:0), EC 2.3.1.15
   Glycerol-3-phosphate + Octadecanoyl-ACP => ACP + 1-octadecanoyl-sn-glycerol 3-phosphate  (cytosol)

118. 1-octadecanoyl-sn-glycerol 3-phosphate O-acyltransferase (n-C18:0), EC 2.3.1.51
   Octadecanoyl-ACP + 1-octadecanoyl-sn-glycerol 3-phosphate => ACP + 1,2-dioctadecanoyl-sn-glycerol 3-phosphate  (cytosol)

119. CDP-diacylglycerol synthetase (n-C18:0), EC 2.7.7.41
   CTP + 1,2-dioctadecanoyl-sn-glycerol 3-phosphate <=> PPi + CDP-1,2-dioctadecanoylglycerol  (cytosol)

120. Phosphatidylglycerol synthase (n-C18:0), EC 2.7.8.5
   Glycerol-3-phosphate + CDP-1,2-dioctadecanoylglycerol <=> CMP + Phosphatidylglycerophosphate dioctadecanoyl  (cytosol)

121. phosphatidylglycerol phosphate phosphatase (n-C18:0), EC 3.1.3.27
   H2O + Phosphatidylglycerophosphate dioctadecanoyl => Phosphate + H+ + Phosphatidylglycerol dioctadecanoyl  (cytosol)

122. Phospholipase A1 (phosphatidylglycerol, n-C18:0) (periplasm), EC 3.1.1.32
   H2O + Phosphatidylglycerol dioctadecanoyl => H+ + ocdca + 2-Acyl-sn-glycero-3-phosphoglycerol octadecanoyl  (cytosol)

123. fatty-acid-CoA ligase (octadecanoate transport via vectoral Co-A coupling), EC 6.2.1.3
   ATP + CoA + H+ + ocdca => PPi + AMP + strcoa  (cytosol)

124. stearoyl-1-acylglycerol-3-phosphate O-acyltransferase, EC 2.3.1.51
   strcoa + 1-octadecanoyl-sn-glycerol 3-phosphate => CoA + 1,2-dioctadecanoyl-sn-glycerol 3-phosphate  (cytosol)

125. Phosphatidate phosphatase (n-C18:0), EC 3.1.3.4
   H2O + 1,2-dioctadecanoyl-sn-glycerol 3-phosphate => Phosphate + H+ + 1,2-Diacyl-sn-glycerol dioctadecanoyl  (cytosol)

126. diacylglycerol kinase (n-C18:0), EC 2.7.1.107
   ATP + 1,2-Diacyl-sn-glycerol dioctadecanoyl => ADP + 1,2-dioctadecanoyl-sn-glycerol 3-phosphate  (cytosol)

127. Phospholipase A1 (phosphatidate, n-C18:0) (periplasm), EC 3.1.1.32
   H2O + 1,2-dioctadecanoyl-sn-glycerol 3-phosphate => H+ + ocdca + 2-octadecanoyl-sn-glycerol 3-phosphate  (cytosol)

128. Phospholipase A2 (phosphatidylethanolamine, n-C18:0) (periplasm), EC 3.1.1.4
   H2O + phosphatidylethanolamine dioctadecanoyl <=> 3 H+ + ocdca + L-2-Lysophosphatidylethanolamine  (cytosol)

129. Lysophospholipase L1 (2-acylglycerophosphoethanolamine, n-C18:0) (periplasm), EC 3.1.1.5
   H2O + H+ + L-2-Lysophosphatidylethanolamine => Glycerophosphoethanolamine + ocdca  (cytosol)

130. Lysophospholipase L1 (2-acylglycerophosphoethanolamine, n-C18:1) (periplasm), EC 3.1.1.5
   H2O + L-2-Lysophosphatidylethanolamine => H+ + Glycerophosphoethanolamine + octadecenoate  (cytosol)

131. fatty-acid-CoA ligase (octadecenoate transport via vectoral Co-A coupling), EC 6.2.1.3
   ATP + CoA + H+ + octadecenoate => PPi + AMP + Octadecenoyl-CoA  (cytosol)

132. Lysophospholipase L2 (2-acylglycerophosphotidate, n-C18:0), EC 3.1.1.5
   H2O + 2-octadecanoyl-sn-glycerol 3-phosphate => H+ + Glycerol-3-phosphate + ocdca  (cytosol)

133. Phosphatidylglycerol synthase (n-C14:0), EC 2.7.8.5
   Glycerol-3-phosphate + CDP-1,2-ditetradecanoylglycerol <=> CMP + Phosphatidylglycerophosphate ditetradecanoyl  (cytosol)

134. phosphatidylglycerol phosphate phosphatase (n-C14:0), EC 3.1.3.27
   H2O + Phosphatidylglycerophosphate ditetradecanoyl => Phosphate + H+ + Phosphatidylglycerol ditetradecanoyl  (cytosol)

135. Phospholipase A1 (phosphatidylglycerol, n-C14:0) (periplasm), EC 3.1.1.32
   H2O + Phosphatidylglycerol ditetradecanoyl => H+ + Myristic acid + 2-Acyl-sn-glycero-3-phosphoglycerol tetradecanoyl  (cytosol)

136. Lysophospholipase L2 (2-acylglycerophosphoglycerol, n-C14:0), EC 3.1.1.5
   H2O + 2-Acyl-sn-glycero-3-phosphoglycerol tetradecanoyl => H+ + Glycerophosphoglycerol + Myristic acid  (cytosol)

137. Phospholipase A2 (phosphatidylglycerol, n-C14:0) (periplasm), EC 3.1.1.4
   H2O + Phosphatidylglycerol ditetradecanoyl => H+ + Myristic acid + 1-Acyl-sn-glycero-3-phosphoglycerol tetradecanoyl  (cytosol)

138. Lysophospholipase L1 (2-acylglycerophosphoglycerol, n-C14:0) (periplasm), EC 3.1.1.5
   H2O + 1-Acyl-sn-glycero-3-phosphoglycerol tetradecanoyl => H+ + Glycerophosphoglycerol + Myristic acid  (cytosol)

139. Phosphatidylglycerol synthase (n-C14:1), EC 2.7.8.5
   Glycerol-3-phosphate + CDP-1,2-ditetradec-7-enoylglycerol <=> CMP + Phosphatidylglycerophosphate ditetradec-7-enoyl  (cytosol)

140. phosphatidylglycerol phosphate phosphatase (n-C14:1), EC 3.1.3.27
   H2O + Phosphatidylglycerophosphate ditetradec-7-enoyl => Phosphate + H+ + Phosphatidylglycerol ditetradec-7-enoyl  (cytosol)

141. Phospholipase A1 (phosphatidylglycerol, n-C14:1) (periplasm), EC 3.1.1.32
   H2O + Phosphatidylglycerol ditetradec-7-enoyl => H+ + tetradecenoate + 2-Acyl-sn-glycero-3-phosphoglycerol tetradec-7-enoyl  (cytosol)

142. fatty-acid-CoA ligase (tetradecenoate transport via vectoral Co-A coupling), EC 6.2.1.3
   ATP + CoA + H+ + tetradecenoate => PPi + AMP + Tetradecenoyl-CoA  (cytosol)

143. Lysophospholipase L2 (2-acylglycerophosphoglycerol, n-C14:1), EC 3.1.1.5
   H2O + 2-Acyl-sn-glycero-3-phosphoglycerol tetradec-7-enoyl => H+ + Glycerophosphoglycerol + tetradecenoate  (cytosol)

144. Phospholipase A2 (phosphatidylglycerol, n-C14:1) (periplasm), EC 3.1.1.4
   H2O + Phosphatidylglycerol ditetradec-7-enoyl => H+ + tetradecenoate + 1-Acyl-sn-glycero-3-phosphoglycerol tetradec-7-enoyl  (cytosol)

145. Lysophospholipase L1 (2-acylglycerophosphoglycerol, n-C14:1) (periplasm), EC 3.1.1.5
   H2O + 1-Acyl-sn-glycero-3-phosphoglycerol tetradec-7-enoyl => H+ + Glycerophosphoglycerol + tetradecenoate  (cytosol)

146. Phosphatidylglycerol synthase (n-C18:1), EC 2.7.8.5
   Glycerol-3-phosphate + CDP-1,2-dioctadec-11-enoylglycerol <=> CMP + Phosphatidylglycerophosphate dioctadec-11-enoyl  (cytosol)

147. phosphatidylglycerol phosphate phosphatase (n-C18:1), EC 3.1.3.27
   H2O + Phosphatidylglycerophosphate dioctadec-11-enoyl => Phosphate + H+ + Phosphatidylglycerol dioctadec-11-enoyl  (cytosol)

148. Phospholipase A1 (phosphatidylglycerol, n-C18:1) (periplasm), EC 3.1.1.32
   H2O + Phosphatidylglycerol dioctadec-11-enoyl => H+ + octadecenoate + 2-Acyl-sn-glycero-3-phosphoglycerol octadec-11-enoyl  (cytosol)

149. Lysophospholipase L2 (2-acylglycerophosphoglycerol, n-C18:1), EC 3.1.1.5
   H2O + 2-Acyl-sn-glycero-3-phosphoglycerol octadec-11-enoyl => H+ + Glycerophosphoglycerol + octadecenoate  (cytosol)

150. Phospholipase A2 (phosphatidylglycerol, n-C18:1) (periplasm), EC 3.1.1.4
   H2O + Phosphatidylglycerol dioctadec-11-enoyl => H+ + octadecenoate + 1-Acyl-sn-glycero-3-phosphoglycerol octadec-11-enoyl  (cytosol)

151. Lysophospholipase L1 (2-acylglycerophosphoglycerol, n-C18:1) (periplasm), EC 3.1.1.5
   H2O + 1-Acyl-sn-glycero-3-phosphoglycerol octadec-11-enoyl => H+ + Glycerophosphoglycerol + octadecenoate  (cytosol)

152. palmitoyl-glycerol-3-phosphate O-acyltransferase, EC 2.3.1.15
   Glycerol-3-phosphate + Palmitoyl-CoA => CoA + 1-hexadecanoyl-sn-glycerol 3-phosphate  (cytosol)

153. Lysophospholipase L1 (2-acylglycerophosphotidate, n-C16:0) (periplasm), EC 3.1.1.5
   H2O + 1-hexadecanoyl-sn-glycerol 3-phosphate => H+ + Glycerol-3-phosphate + Palmitate  (cytosol)

154. isoheptadecanoyl-glycerol-3-phosphate O-acyltransferase, EC 2.3.1.15
   Glycerol-3-phosphate + fa11coa => CoA + 1-isoheptadecanoyl-sn-glycerol 3-phosphate  (cytosol)

155. isoheptadecanoyl-1-acylglycerol-3-phosphate O-acyltransferase, EC 2.3.1.51
   fa11coa + 1-isoheptadecanoyl-sn-glycerol 3-phosphate => CoA + 1,2-diisoheptadecanoyl-sn-glycerol 3-phosphate  (cytosol)

156. isoheptadecanoyl-phosphatidate cytidylyltransferase, EC 2.7.7.41
   CTP + 1,2-diisoheptadecanoyl-sn-glycerol 3-phosphate <=> PPi + CDP-1,2-diisoheptadecanoylglycerol  (cytosol)

157. isoheptadecanoyl-CDPdiacylglycerol-serine O-phosphatidyltransferase, EC 2.7.8.8
   L-Serine + CDP-1,2-diisoheptadecanoylglycerol => CMP + H+ + Diisoheptadecanoylphosphatidylserine  (cytosol)

158. isoheptadecanoyl-CDPdiacylglycerol:sn-glycerol-3-phosphate 3-phosphatidyltransferase, EC 2.7.8.5
   Glycerol-3-phosphate + CDP-1,2-diisoheptadecanoylglycerol => CMP + Diisoheptadecanoylphosphatidylglycerophosphate  (cytosol)

159. isoheptadecanoyl-Phosphatidylglycerophosphate phosphohydrolase, EC 3.1.3.27
   H2O + Diisoheptadecanoylphosphatidylglycerophosphate => Phosphate + H+ + Diisoheptadecanoylphosphatidylglycerol  (cytosol)

160. isoheptadecanoyl-phosphatidic acid phosphatase, EC 3.1.3.4
   H2O + 1,2-diisoheptadecanoyl-sn-glycerol 3-phosphate => Phosphate + H+ + 1,2-Diisoheptadecanoyl-sn-glycerol  (cytosol)

161. isoheptadecanoyl-Diacylglycerol kinase, EC 2.7.1.107
   ATP + 1,2-Diisoheptadecanoyl-sn-glycerol => ADP + 1,2-diisoheptadecanoyl-sn-glycerol 3-phosphate  (cytosol)

162. anteisoheptadecanoyl-glycerol-3-phosphate O-acyltransferase, EC 2.3.1.15
   Glycerol-3-phosphate + fa12coa => CoA + 1-anteisoheptadecanoyl-sn-glycerol 3-phosphate  (cytosol)

163. anteisoheptadecanoyl-1-acylglycerol-3-phosphate O-acyltransferase, EC 2.3.1.51
   fa12coa + 1-anteisoheptadecanoyl-sn-glycerol 3-phosphate => CoA + 1,2-dianteisoheptadecanoyl-sn-glycerol 3-phosphate  (cytosol)

164. anteisoheptadecanoyl-phosphatidate cytidylyltransferase, EC 2.7.7.41
   CTP + 1,2-dianteisoheptadecanoyl-sn-glycerol 3-phosphate <=> PPi + CDP-1,2-dianteisoheptadecanoylglycerol  (cytosol)